thioredoxin pathway

Organism: Lactuca sativa
Source: LettuceCyc enzyme list, placed on PMN pathways by enzyme name (computationally predicted pathway/genome database)

Reactions in order:
1. an oxidized thioredoxin + NADPH + H+ => a reduced thioredoxin + NADP+ (EC 1.8.1.9; THIOREDOXIN-REDUCT-NADPH-RXN)
   enzyme: thioredoxin reductase, encoded by LSAT_1_V5_GN_2_78261, LSAT_1_V5_GN_2_95140, LSAT_1_V5_GN_5_189101, LSAT_1_V5_GN_5_161241, LSAT_1_V5_GN_5_189001, LSAT_1_V5_GN_5_29040, LSAT_1_V5_GN_4_183261, LSAT_1_V5_GN_5_189641, LSAT_1_V5_GN_5_189541, LSAT_1_V5_GN_5_189020, LSAT_1_V5_GN_5_189141, LSAT_1_V5_GN_5_76481, LSAT_1_V5_GN_5_189600, LSAT_1_V5_GN_5_189620, LSAT_1_V5_GN_0_3441, LSAT_1_V5_GN_6_13941, LSAT_1_V5_GN_7_50380, LSAT_1_V5_GN_9_2301, LSAT_1_V5_GN_6_13661, LSAT_1_V5_GN_7_30200, LSAT_1_V5_GN_6_30000, LSAT_1_V5_GN_6_13680, LSAT_1_V5_GN_7_48821, LSAT_1_V5_GN_7_28000, LSAT_1_V5_GN_7_26981, LSAT_1_V5_GN_1_79261, LSAT_1_V5_GN_3_69141, LSAT_1_V5_GN_9_2341, LSAT_1_V5_GN_3_105861, LSAT_1_V5_GN_3_32020, LSAT_1_V5_GN_3_24981, LSAT_1_V5_GN_9_2281, LSAT_1_V5_GN_9_2221, LSAT_1_V5_GN_8_68860, LSAT_1_V5_GN_9_2261, LSAT_1_V5_GN_8_137081, LSAT_1_V5_GN_9_2360, LSAT_1_V5_GN_9_2380, LSAT_1_V5_GN_9_113460, LSAT_1_V5_GN_9_11960, LSAT_1_V5_GN_8_54280, LSAT_1_V5_GN_8_116281, LSAT_1_V5_GN_9_56180, LSAT_1_V5_GN_8_81141, LSAT_1_V5_GN_9_14660, LSAT_1_V5_GN_9_68280, LSAT_1_V5_GN_4_75820, LSAT_1_V5_GN_8_81161, LSAT_1_V5_GN_4_67481
   follows step 2
2. a reduced thioredoxin + an oxidized electron carrier => an oxidized thioredoxin + a reduced two electron carrier (THIOREDOXIN-RXN)
   no enzyme is linked to this step in the database

Genes (49): LSAT_1_V5_GN_2_78261, LSAT_1_V5_GN_2_95140, LSAT_1_V5_GN_5_189101, LSAT_1_V5_GN_5_161241, LSAT_1_V5_GN_5_189001, LSAT_1_V5_GN_5_29040, LSAT_1_V5_GN_4_183261, LSAT_1_V5_GN_5_189641, LSAT_1_V5_GN_5_189541, LSAT_1_V5_GN_5_189020, LSAT_1_V5_GN_5_189141, LSAT_1_V5_GN_5_76481, LSAT_1_V5_GN_5_189600, LSAT_1_V5_GN_5_189620, LSAT_1_V5_GN_0_3441, LSAT_1_V5_GN_6_13941, LSAT_1_V5_GN_7_50380, LSAT_1_V5_GN_9_2301, LSAT_1_V5_GN_6_13661, LSAT_1_V5_GN_7_30200, LSAT_1_V5_GN_6_30000, LSAT_1_V5_GN_6_13680, LSAT_1_V5_GN_7_48821, LSAT_1_V5_GN_7_28000, LSAT_1_V5_GN_7_26981, LSAT_1_V5_GN_1_79261, LSAT_1_V5_GN_3_69141, LSAT_1_V5_GN_9_2341, LSAT_1_V5_GN_3_105861, LSAT_1_V5_GN_3_32020, LSAT_1_V5_GN_3_24981, LSAT_1_V5_GN_9_2281, LSAT_1_V5_GN_9_2221, LSAT_1_V5_GN_8_68860, LSAT_1_V5_GN_9_2261, LSAT_1_V5_GN_8_137081, LSAT_1_V5_GN_9_2360, LSAT_1_V5_GN_9_2380, LSAT_1_V5_GN_9_113460, LSAT_1_V5_GN_9_11960, LSAT_1_V5_GN_8_54280, LSAT_1_V5_GN_8_116281, LSAT_1_V5_GN_9_56180, LSAT_1_V5_GN_8_81141, LSAT_1_V5_GN_9_14660, LSAT_1_V5_GN_9_68280, LSAT_1_V5_GN_4_75820, LSAT_1_V5_GN_8_81161, LSAT_1_V5_GN_4_67481

Identifier: THIOREDOX-PWY
Pathway class: Reductant Biosynthesis
Evidence in the reference record: experimental

Summary (from the reference record of this pathway):
General background: Thioredoxins are ubiquitous small proteins, i.e. thiol:disulfide oxidoreductases, which contain a reactive disulfide bridge. Therefore reduced thioredoxins have the ability to regulate a vast number of physiological functions by reducing disulfide bridges on target proteins. The so oxidized thiredoxins are then reduced back by thioredoxin reductases; the cyclic process referred to as thioredoxin system [PMID 15012197]. Thioredoxins are found in different cellular components such as cytosol (TRXh), mitochondria and chloroplasts (TRXm, f, x and y). Those thioredoxins are reduced by different electron donor systems; the chloroplastic thioredoxins using ferredoxin and the cytosolic/mitochondrial thioredoxins NADPH as electron source [PMID 15642341]. About the pathway: Two genes (NTRA, NTRB) encoding cytosolic and mitochondrial isoforms of thioredoxin disulfide reductase have been identified and partially characterized in Arabidopsis thaliana [PMID 8308900]. Using knock-out mutants of Arabidopsis the two genes have been shown to both express two splice variants each, encoding for cytosolic and mitochondrial isoforms. The results indicate that NTRA codes mainly for the cytosolic isoform and NTRB represents the major mitochondrial form [PMID 8308900] [PMID 15642341]. Recently a third isoform NTRC has been identified in rice which counterpart in Arabidopsis thaliana appears to be involved in plant protection against oxidative stress [PMID 15292215].
